Pathway: Monobactam biosynthesis - Acinetobacter soli
KEGG pathway asol00261
Organism: Acinetobacter soli (Prokaryotes > Bacteria > other Gammaproteobacteria > Acinetobacter)
Genes are placed on KEGG's reference pathway by orthology. The organism may not use every step.
Class: Metabolism > Biosynthesis of other secondary metabolites

[Reactions]
* L-Aspartate => 4-Phospho-L-aspartate. ATP + L-Aspartate <=> ADP + 4-Phospho-L-aspartate (R00480, EC 2.7.2.4). Catalysed by aspartate kinase: BEN76_07520.
* Sulfate => Adenylyl sulfate. ATP + Sulfate <=> Diphosphate + Adenylyl sulfate (R00529, EC 2.7.7.4). Catalysed by sulfate adenylyltransferase subunit 1: cysN (BEN76_08350); sulfate adenylyltransferase subunit 2: BEN76_08355.
* Pyruvate + L-Aspartate 4-semialdehyde => (2S,4S)-4-Hydroxy-2,3,4,5-tetrahydrodipicolinate. L-Aspartate 4-semialdehyde + Pyruvate <=> (2S,4S)-4-Hydroxy-2,3,4,5-tetrahydrodipicolinate + H2O (R10147, EC 4.3.3.7). Catalysed by 4-hydroxy-tetrahydrodipicolinate synthase: BEN76_08950, BEN76_12795.
* (2S,4S)-4-Hydroxy-2,3,4,5-tetrahydrodipicolinate => 2,3,4,5-Tetrahydrodipicolinate. 2,3,4,5-Tetrahydrodipicolinate + NAD+ + H2O <=> (2S,4S)-4-Hydroxy-2,3,4,5-tetrahydrodipicolinate + NADH + H+ (R04198, EC 1.17.1.8). Catalysed by 4-hydroxy-tetrahydrodipicolinate reductase: BEN76_12955.
* (2S,4S)-4-Hydroxy-2,3,4,5-tetrahydrodipicolinate => 2,3,4,5-Tetrahydrodipicolinate. 2,3,4,5-Tetrahydrodipicolinate + NADP+ + H2O <=> (2S,4S)-4-Hydroxy-2,3,4,5-tetrahydrodipicolinate + NADPH + H+ (R04199, EC 1.17.1.8). Catalysed by 4-hydroxy-tetrahydrodipicolinate reductase: BEN76_12955.

[Other genes on the map]
* BEN76_15375: aspartate-semialdehyde dehydrogenase [K00133; EC 1.2.1.11]
